Organism: Cicer arietinum
Source: PlantRegMap (part 1 of 2)
Method: promoter scan with the factor's binding motif, no further support

Genes with the motif in their promoter (2322):
AP2, atpF, HP3, LOC101488223, LOC101488240, LOC101488281, LOC101488285, LOC101488296, LOC101488302, LOC101488312, LOC101488343, LOC101488353, LOC101488356, LOC101488381, LOC101488383, LOC101488392, LOC101488395, LOC101488396, LOC101488415, LOC101488423, LOC101488434, LOC101488436, LOC101488450, LOC101488453, LOC101488454,
LOC101488470, LOC101488484, LOC101488485, LOC101488531, LOC101488535, LOC101488541, LOC101488544, LOC101488566, LOC101488580, LOC101488600, LOC101488615, LOC101488617, LOC101488621, LOC101488636, LOC101488640, LOC101488659, LOC101488688, LOC101488694, LOC101488705, LOC101488730, LOC101488747, LOC101488748, LOC101488752, LOC101488783, LOC101488784,
LOC101488785, LOC101488793, LOC101488813, LOC101488818, LOC101488843, LOC101488848, LOC101488869, LOC101488919, LOC101488938, LOC101488945, LOC101488953, LOC101488972, LOC101488986, LOC101489007, LOC101489017, LOC101489018, LOC101489030, LOC101489037, LOC101489047, LOC101489072, LOC101489092, LOC101489143, LOC101489151, LOC101489155, LOC101489175,
LOC101489193, LOC101489209, LOC101489223, LOC101489260, LOC101489261, LOC101489264, LOC101489278, LOC101489282, LOC101489284, LOC101489304, LOC101489305, LOC101489319, LOC101489332, LOC101489358, LOC101489365, LOC101489389, LOC101489391, LOC101489428, LOC101489429, LOC101489430, LOC101489466, LOC101489484, LOC101489512, LOC101489515, LOC101489529,
LOC101489530, LOC101489534, LOC101489551, LOC101489553, LOC101489572, LOC101489585, LOC101489595, LOC101489601, LOC101489641, LOC101489654, LOC101489669, LOC101489691, LOC101489707, LOC101489711, LOC101489766, LOC101489771, LOC101489781, LOC101489786, LOC101489792, LOC101489824, LOC101489831, LOC101489868, LOC101489870, LOC101489872, LOC101489902,
LOC101489933, LOC101489951, LOC101489958, LOC101489962, LOC101489993, LOC101490004, LOC101490008, LOC101490033, LOC101490053, LOC101490054, LOC101490078, LOC101490093, LOC101490102, LOC101490106, LOC101490117, LOC101490159, LOC101490207, LOC101490215, LOC101490220, LOC101490226, LOC101490258, LOC101490270, LOC101490278, LOC101490286, LOC101490317,
LOC101490320, LOC101490330, LOC101490337, LOC101490361, LOC101490371, LOC101490389, LOC101490392, LOC101490424, LOC101490426, LOC101490431, LOC101490466, LOC101490472, LOC101490506, LOC101490516, LOC101490543, LOC101490551, LOC101490563, LOC101490565, LOC101490571, LOC101490573, LOC101490578, LOC101490594, LOC101490598, LOC101490610, LOC101490624,
LOC101490638, LOC101490640, LOC101490643, LOC101490651, LOC101490655, LOC101490666, LOC101490684, LOC101490701, LOC101490704, LOC101490707, LOC101490708, LOC101490723, LOC101490725, LOC101490748, LOC101490756, LOC101490762, LOC101490766, LOC101490770, LOC101490785, LOC101490793, LOC101490804, LOC101490810, LOC101490817, LOC101490818, LOC101490831,
LOC101490876, LOC101490908, LOC101490910, LOC101490919, LOC101490923, LOC101490926, LOC101490927, LOC101490929, LOC101490966, LOC101490987, LOC101490990, LOC101490992, LOC101491007, LOC101491010, LOC101491026, LOC101491041, LOC101491079, LOC101491081, LOC101491096, LOC101491122, LOC101491133, LOC101491188, LOC101491189, LOC101491205, LOC101491208,
LOC101491243, LOC101491245, LOC101491300, LOC101491304, LOC101491324, LOC101491330, LOC101491335, LOC101491363, LOC101491392, LOC101491396, LOC101491422, LOC101491429, LOC101491436, LOC101491440, LOC101491451, LOC101491452, LOC101491461, LOC101491464, LOC101491465, LOC101491475, LOC101491485, LOC101491509, LOC101491518, LOC101491533, LOC101491548,
LOC101491559, LOC101491580, LOC101491583, LOC101491584, LOC101491650, LOC101491651, LOC101491673, LOC101491676, LOC101491685, LOC101491690, LOC101491706, LOC101491751, LOC101491753, LOC101491772, LOC101491775, LOC101491788, LOC101491794, LOC101491801, LOC101491813, LOC101491818, LOC101491820, LOC101491822, LOC101491831, LOC101491870, LOC101491893,
LOC101491900, LOC101491912, LOC101491916, LOC101491923, LOC101491936, LOC101491965, LOC101491972, LOC101491975, LOC101491991, LOC101491995, LOC101492020, LOC101492023, LOC101492027, LOC101492030, LOC101492048, LOC101492082, LOC101492083, LOC101492084, LOC101492089, LOC101492127, LOC101492145, LOC101492146, LOC101492153, LOC101492161, LOC101492168,
LOC101492171, LOC101492188, LOC101492199, LOC101492218, LOC101492219, LOC101492226, LOC101492247, LOC101492256, LOC101492264, LOC101492265, LOC101492273, LOC101492276, LOC101492281, LOC101492302, LOC101492312, LOC101492328, LOC101492339, LOC101492343, LOC101492355, LOC101492359, LOC101492360, LOC101492389, LOC101492396, LOC101492406, LOC101492416,
LOC101492425, LOC101492431, LOC101492457, LOC101492477, LOC101492516, LOC101492525, LOC101492530, LOC101492541, LOC101492549, LOC101492564, LOC101492567, LOC101492574, LOC101492585, LOC101492604, LOC101492617, LOC101492628, LOC101492653, LOC101492664, LOC101492668, LOC101492669, LOC101492687, LOC101492690, LOC101492692, LOC101492698, LOC101492706,
LOC101492728, LOC101492734, LOC101492743, LOC101492745, LOC101492761, LOC101492768, LOC101492789, LOC101492807, LOC101492832, LOC101492858, LOC101492877, LOC101492880, LOC101492882, LOC101492910, LOC101492911, LOC101492921, LOC101492962, LOC101492971, LOC101492972, LOC101492979, LOC101493002, LOC101493008, LOC101493009, LOC101493015, LOC101493039,
LOC101493047, LOC101493052, LOC101493054, LOC101493087, LOC101493112, LOC101493117, LOC101493124, LOC101493141, LOC101493155, LOC101493156, LOC101493162, LOC101493166, LOC101493200, LOC101493229, LOC101493233, LOC101493239, LOC101493252, LOC101493255, LOC101493259, LOC101493291, LOC101493298, LOC101493317, LOC101493321, LOC101493322, LOC101493337,
LOC101493348, LOC101493356, LOC101493359, LOC101493394, LOC101493406, LOC101493420, LOC101493431, LOC101493458, LOC101493476, LOC101493479, LOC101493498, LOC101493506, LOC101493519, LOC101493524, LOC101493533, LOC101493562, LOC101493589, LOC101493602, LOC101493603, LOC101493605, LOC101493615, LOC101493633, LOC101493635, LOC101493646, LOC101493674,
LOC101493697, LOC101493707, LOC101493718, LOC101493729, LOC101493735, LOC101493756, LOC101493787, LOC101493795, LOC101493807, LOC101493841, LOC101493846, LOC101493851, LOC101493866, LOC101493915, LOC101493941, LOC101493973, LOC101493994, LOC101494024, LOC101494040, LOC101494063, LOC101494069, LOC101494072, LOC101494076, LOC101494101, LOC101494119,
LOC101494124, LOC101494127, LOC101494131, LOC101494144, LOC101494145, LOC101494159, LOC101494187, LOC101494196, LOC101494210, LOC101494213, LOC101494217, LOC101494219, LOC101494222, LOC101494225, LOC101494261, LOC101494263, LOC101494278, LOC101494282, LOC101494283, LOC101494300, LOC101494307, LOC101494310, LOC101494362, LOC101494385, LOC101494396,
LOC101494399, LOC101494433, LOC101494487, LOC101494498, LOC101494513, LOC101494524, LOC101494547, LOC101494555, LOC101494567, LOC101494573, LOC101494596, LOC101494635, LOC101494639, LOC101494653, LOC101494656, LOC101494666, LOC101494682, LOC101494706, LOC101494733, LOC101494735, LOC101494741, LOC101494749, LOC101494756, LOC101494757, LOC101494786,
LOC101494816, LOC101494840, LOC101494857, LOC101494870, LOC101494890, LOC101494895, LOC101494901, LOC101494905, LOC101494909, LOC101494914, LOC101494929, LOC101494954, LOC101494959, LOC101494968, LOC101494996, LOC101495004, LOC101495018, LOC101495036, LOC101495073, LOC101495079, LOC101495083, LOC101495084, LOC101495110, LOC101495115, LOC101495133,
LOC101495145, LOC101495149, LOC101495152, LOC101495174, LOC101495175, LOC101495200, LOC101495246, LOC101495248, LOC101495250, LOC101495252, LOC101495257, LOC101495271, LOC101495278, LOC101495285, LOC101495286, LOC101495306, LOC101495307, LOC101495311, LOC101495326, LOC101495330, LOC101495350, LOC101495369, LOC101495373, LOC101495417, LOC101495433,
LOC101495457, LOC101495463, LOC101495466, LOC101495471, LOC101495473, LOC101495501, LOC101495519, LOC101495551, LOC101495577, LOC101495611, LOC101495612, LOC101495613, LOC101495645, LOC101495646, LOC101495659, LOC101495663, LOC101495704, LOC101495727, LOC101495728, LOC101495730, LOC101495741, LOC101495772, LOC101495777, LOC101495798, LOC101495809,
LOC101495812, LOC101495823, LOC101495826, LOC101495827, LOC101495831, LOC101495864, LOC101495866, LOC101495871, LOC101495918, LOC101495932, LOC101495968, LOC101495974, LOC101495983, LOC101495988, LOC101496013, LOC101496019, LOC101496031, LOC101496070, LOC101496080, LOC101496084, LOC101496105, LOC101496143, LOC101496147, LOC101496148, LOC101496149,
LOC101496156, LOC101496181, LOC101496209, LOC101496221, LOC101496233, LOC101496240, LOC101496247, LOC101496252, LOC101496262, LOC101496265, LOC101496274, LOC101496287, LOC101496290, LOC101496302, LOC101496327, LOC101496341, LOC101496435, LOC101496438, LOC101496446, LOC101496448, LOC101496476, LOC101496497, LOC101496511, LOC101496512, LOC101496533,
LOC101496540, LOC101496551, LOC101496560, LOC101496566, LOC101496574, LOC101496594, LOC101496606, LOC101496615, LOC101496628, LOC101496652, LOC101496660, LOC101496664, LOC101496673, LOC101496676, LOC101496685, LOC101496696, LOC101496712, LOC101496733, LOC101496740, LOC101496766, LOC101496798, LOC101496820, LOC101496823, LOC101496827, LOC101496837,
LOC101496840, LOC101496843, LOC101496845, LOC101496846, LOC101496877, LOC101496929, LOC101496937, LOC101496938, LOC101496975, LOC101496995, LOC101496996, LOC101497018, LOC101497034, LOC101497036, LOC101497087, LOC101497088, LOC101497095, LOC101497110, LOC101497114, LOC101497155, LOC101497169, LOC101497178, LOC101497182, LOC101497185, LOC101497186,
LOC101497190, LOC101497191, LOC101497215, LOC101497217, LOC101497225, LOC101497229, LOC101497243, LOC101497265, LOC101497271, LOC101497282, LOC101497286, LOC101497309, LOC101497333, LOC101497360, LOC101497361, LOC101497373, LOC101497387, LOC101497395, LOC101497408, LOC101497409, LOC101497420, LOC101497423, LOC101497426, LOC101497467, LOC101497473,
LOC101497493, LOC101497499, LOC101497503, LOC101497507, LOC101497526, LOC101497540, LOC101497550, LOC101497569, LOC101497570, LOC101497581, LOC101497587, LOC101497600, LOC101497601, LOC101497627, LOC101497637, LOC101497644, LOC101497666, LOC101497672, LOC101497747, LOC101497787, LOC101497809, LOC101497824, LOC101497864, LOC101497868, LOC101497877,
LOC101497892, LOC101497937, LOC101497959, LOC101497963, LOC101497979, LOC101497994, LOC101497996, LOC101498003, LOC101498015, LOC101498016, LOC101498059, LOC101498065, LOC101498081, LOC101498104, LOC101498113, LOC101498128, LOC101498132, LOC101498135, LOC101498139, LOC101498142, LOC101498172, LOC101498177, LOC101498187, LOC101498192, LOC101498193,
LOC101498227, LOC101498233, LOC101498256, LOC101498265, LOC101498272, LOC101498274, LOC101498281, LOC101498309, LOC101498322, LOC101498338, LOC101498355, LOC101498370, LOC101498377, LOC101498394, LOC101498401, LOC101498413, LOC101498417, LOC101498430, LOC101498435, LOC101498441, LOC101498479, LOC101498485, LOC101498508, LOC101498514, LOC101498524,
LOC101498555, LOC101498557, LOC101498581, LOC101498615, LOC101498634, LOC101498639, LOC101498654, LOC101498657, LOC101498670, LOC101498673, LOC101498687, LOC101498695, LOC101498700, LOC101498708, LOC101498744, LOC101498765, LOC101498773, LOC101498801, LOC101498803, LOC101498868, LOC101498871, LOC101498881, LOC101498886, LOC101498913, LOC101498934,
LOC101498955, LOC101498960, LOC101499010, LOC101499023, LOC101499030, LOC101499031, LOC101499049, LOC101499054, LOC101499063, LOC101499075, LOC101499081, LOC101499085, LOC101499088, LOC101499094, LOC101499100, LOC101499101, LOC101499105, LOC101499114, LOC101499135, LOC101499136, LOC101499160, LOC101499171, LOC101499189, LOC101499202, LOC101499249,
LOC101499253, LOC101499260, LOC101499267, LOC101499279, LOC101499300, LOC101499315, LOC101499321, LOC101499328, LOC101499337, LOC101499351, LOC101499355, LOC101499361, LOC101499363, LOC101499371, LOC101499381, LOC101499404, LOC101499406, LOC101499414, LOC101499424, LOC101499466, LOC101499467, LOC101499469, LOC101499473, LOC101499482, LOC101499485,
LOC101499488, LOC101499512, LOC101499515, LOC101499523, LOC101499525, LOC101499557, LOC101499561, LOC101499563, LOC101499592, LOC101499593, LOC101499603, LOC101499617, LOC101499661, LOC101499664, LOC101499672, LOC101499683, LOC101499687, LOC101499692, LOC101499697, LOC101499702, LOC101499704, LOC101499708, LOC101499710, LOC101499714, LOC101499725,
LOC101499731, LOC101499742, LOC101499756, LOC101499762, LOC101499764, LOC101499797, LOC101499801, LOC101499823, LOC101499838, LOC101499865, LOC101499880, LOC101499887, LOC101499912, LOC101499937, LOC101499982, LOC101499996, LOC101500002, LOC101500009, LOC101500022, LOC101500040, LOC101500077, LOC101500091, LOC101500118, LOC101500140, LOC101500159,
LOC101500176, LOC101500184, LOC101500195, LOC101500207, LOC101500215, LOC101500244, LOC101500252, LOC101500274, LOC101500276, LOC101500293, LOC101500302, LOC101500307, LOC101500316, LOC101500321, LOC101500327, LOC101500344, LOC101500348, LOC101500361, LOC101500397, LOC101500454, LOC101500455, LOC101500479, LOC101500486, LOC101500512, LOC101500518,
LOC101500525, LOC101500537, LOC101500552, LOC101500569, LOC101500579, LOC101500588, LOC101500590, LOC101500615, LOC101500653, LOC101500666, LOC101500678, LOC101500688, LOC101500691, LOC101500693, LOC101500721, LOC101500730, LOC101500733, LOC101500735, LOC101500737, LOC101500748, LOC101500785, LOC101500790, LOC101500797, LOC101500824, LOC101500826,
LOC101500859, LOC101500870, LOC101500879, LOC101500881, LOC101500900, LOC101500927, LOC101500929, LOC101500935, LOC101500943, LOC101500961, LOC101500968, LOC101500969, LOC101500988, LOC101500989, LOC101500991, LOC101500993, LOC101501011, LOC101501021, LOC101501050, LOC101501071, LOC101501082, LOC101501084, LOC101501086, LOC101501102, LOC101501108,
LOC101501129, LOC101501134, LOC101501143, LOC101501156, LOC101501170, LOC101501181, LOC101501202, LOC101501222, LOC101501233, LOC101501250, LOC101501251, LOC101501276, LOC101501296, LOC101501298, LOC101501373, LOC101501421, LOC101501422, LOC101501452, LOC101501480, LOC101501483, LOC101501512, LOC101501514, LOC101501515, LOC101501531, LOC101501549,
LOC101501560, LOC101501564, LOC101501584, LOC101501599, LOC101501601, LOC101501643, LOC101501657, LOC101501672, LOC101501682, LOC101501684, LOC101501722, LOC101501730, LOC101501741, LOC101501747, LOC101501751, LOC101501808, LOC101501852, LOC101501859, LOC101501882, LOC101501925, LOC101501928, LOC101501929, LOC101501943, LOC101501974, LOC101501979,
LOC101501991, LOC101501999, LOC101502000, LOC101502010, LOC101502012, LOC101502015, LOC101502058, LOC101502064, LOC101502084, LOC101502086, LOC101502107, LOC101502126, LOC101502137, LOC101502140, LOC101502151, LOC101502162, LOC101502174, LOC101502175, LOC101502184, LOC101502192, LOC101502195, LOC101502214, LOC101502261, LOC101502263, LOC101502279,
LOC101502305, LOC101502324, LOC101502341, LOC101502380, LOC101502383, LOC101502407, LOC101502412, LOC101502426, LOC101502433, LOC101502439, LOC101502469, LOC101502505, LOC101502518, LOC101502524, LOC101502542, LOC101502567, LOC101502591, LOC101502598, LOC101502599, LOC101502607, LOC101502614, LOC101502620, LOC101502693, LOC101502700, LOC101502715,
LOC101502728, LOC101502745, LOC101502748, LOC101502777, LOC101502798, LOC101502816, LOC101502824, LOC101502825, LOC101502856, LOC101502879, LOC101502892, LOC101502911, LOC101502919, LOC101502931, LOC101502933, LOC101502949, LOC101502952, LOC101502953, LOC101502957, LOC101502981, LOC101502995, LOC101503008, LOC101503012, LOC101503021, LOC101503023,
LOC101503032, LOC101503038, LOC101503041, LOC101503051, LOC101503056, LOC101503072, LOC101503089, LOC101503096, LOC101503103, LOC101503113, LOC101503122, LOC101503135, LOC101503153, LOC101503160, LOC101503174, LOC101503180, LOC101503185, LOC101503212, LOC101503222, LOC101503240, LOC101503252, LOC101503264, LOC101503268, LOC101503280, LOC101503282,
LOC101503290, LOC101503306, LOC101503316, LOC101503327, LOC101503329, LOC101503336, LOC101503340, LOC101503347, LOC101503380, LOC101503401, LOC101503405, LOC101503407, LOC101503423, LOC101503434, LOC101503474, LOC101503478, LOC101503483, LOC101503489, LOC101503495, LOC101503498, LOC101503520, LOC101503521, LOC101503528, LOC101503546, LOC101503569,
LOC101503607, LOC101503608, LOC101503615, LOC101503619, LOC101503626, LOC101503654, LOC101503658, LOC101503659, LOC101503661, LOC101503666, LOC101503673, LOC101503710, LOC101503780, LOC101503781, LOC101503785, LOC101503801, LOC101503826, LOC101503837, LOC101503872, LOC101503874, LOC101503927, LOC101503939, LOC101503940, LOC101503943, LOC101503972

Regulon: LOC101497871 targets
Product: ethylene-responsive transcription factor CRF1-like
